A KEGG organism pathway
Organism: Weissella jogaejeotgali (Prokaryotes > Bacteria > Bacilli > Weissella)
Projected from a reference pathway through KEGG orthologs, so not all of it need apply to this organism.
Only part of this genome's gene assignments is listed here.

Reaction sequence 1:
(1) Acetyl-CoA <=> Acetyl phosphate. Acetyl-CoA + Orthophosphate <=> CoA + Acetyl phosphate (R00230, EC 2.3.1.8). Catalysed by phosphate acetyltransferase: FOL01_0528.
(2) Acetyl phosphate <=> Acetate. ATP + Acetate <=> ADP + Acetyl phosphate (R00315, EC 2.7.2.1). Catalysed by acetate kinase: FOL01_1391.

Further reactions:
Acetyl-CoA => Malonyl-CoA. ATP + Acetyl-CoA + HCO3- <=> ADP + Orthophosphate + Malonyl-CoA (R00742, EC 6.4.1.2). Catalysed by acetyl-CoA carboxylase, biotin carboxylase subunit: FOL01_0606; acetyl-CoA carboxylase carboxyl transferase subunit alpha: FOL01_0608; acetyl-CoA carboxylase carboxyl transferase subunit beta: FOL01_0607; acetyl-CoA carboxylase biotin carboxyl carrier protein: FOL01_0604.
Pyruvate => Phosphoenolpyruvate. ATP + Pyruvate + H2O <=> AMP + Phosphoenolpyruvate + Orthophosphate (R00199, EC 2.7.9.2). Catalysed by pyruvate, water dikinase: FOL01_1645.
Pyruvate => Oxaloacetate. ATP + Pyruvate + HCO3- <=> ADP + Orthophosphate + Oxaloacetate (R00344, EC 6.4.1.1). Catalysed by pyruvate carboxylase: FOL01_0825.
Formate + Tetrahydrofolate => 10-Formyltetrahydrofolate. Tetrahydrofolate + Formate + ATP <=> ADP + Orthophosphate + 10-Formyltetrahydrofolate (R00943, EC 6.3.4.3). Catalysed by formate--tetrahydrofolate ligase: FOL01_1426.
10-Formyltetrahydrofolate => 5,10-Methenyltetrahydrofolate. 5,10-Methenyltetrahydrofolate + H2O <=> 10-Formyltetrahydrofolate + H+ (R01655, EC 3.5.4.9). Catalysed by methylenetetrahydrofolate dehydrogenase (NADP+) / methenyltetrahydrofolate cyclohydrolase: FOL01_1474.
5,10-Methenyltetrahydrofolate => 5,10-Methylenetetrahydrofolate. 5,10-Methylenetetrahydrofolate + NADP+ <=> 5,10-Methenyltetrahydrofolate + NADPH (R01220, EC 1.5.1.5). Catalysed by methylenetetrahydrofolate dehydrogenase (NADP+) / methenyltetrahydrofolate cyclohydrolase: FOL01_1474.

This pathway is Carbon fixation pathways in prokaryotes - Weissella jogaejeotgali.
KEGG pathway wjo00720
Class: Metabolism > Energy metabolism

Modules complete in this genome:
Phosphate acetyltransferase-acetate kinase pathway, acetyl-CoA => acetate (M00579)
